Micromonospora krabiensis DSM 45344

Carbohydrate-active enzymes of this genome, by CAZy family (locus or protein name [GenBank protein]).
Taxonomy ID: 307121
Lineage: cellular organisms; Bacteria; Bacillati; Actinomycetota; Actinomycetes; Micromonosporales; Micromonosporaceae; Micromonospora
Glycoside Hydrolases (GH) in 125 proteins; GlycosylTransferases (GT) in 79 proteins; Carbohydrate Esterases (CE) in 11 proteins; Auxiliary Activitys (AA) in 3 proteins; Carbohydrate-Binding Modules (CBM) in 85 proteins

GH1
  GA0070620_1387 [SBV25905.1]
  GA0070620_2616 [SBV27109.1]
  GA0070620_6489 [SBV30883.1]
  GA0070620_6435 [SBV30833.1]
  GA0070620_5908 [SBV30313.1]
  GA0070620_4958 [SBV29386.1]
GH2
  GA0070620_0071 [SBV24646.1]
  GA0070620_2974 [SBV27457.1]
GH3
  GA0070620_5895 [SBV30300.1]
  GA0070620_2201 [SBV26707.1]
  GA0070620_0798 [SBV25325.1]
  GA0070620_0634 [SBV25164.1]
  GA0070620_3016 [SBV27497.1]
  GA0070620_1903 [SBV26414.1]
GH6+CBM2
  GA0070620_2240 [SBV26746.1]
GH10+CBM13
  GA0070620_0658 [SBV25188.1]
GH10+CBM2
  GA0070620_6375 [SBV30774.1]
GH11+CBM2
  GA0070620_0783 [SBV25311.1]
GH12+CBM2
  GA0070620_3176 [SBV27650.1]
GH13
  GA0070620_3648 [SBV28116.1]
  GA0070620_4230 [SBV28679.1]
  GA0070620_5871 [SBV30276.1]
  GA0070620_1469 [SBV25987.1]
  GA0070620_1683 [SBV26197.1]
  GA0070620_2316 [SBV26819.1]
  GA0070620_5569 [SBV29982.1]
  GA0070620_5457 [SBV29874.1]
GH13+CBM41+CBM41+CBM48+GH13
  GA0070620_6334 [SBV30733.1]
GH15
  GA0070620_3300 [SBV27773.1]
  GA0070620_0364 [SBV24899.1]
  GA0070620_5637 [SBV30049.1]
  GA0070620_3182 [SBV27656.1]
  GA0070620_0416 [SBV24951.1]
  GA0070620_6525 [SBV30919.1]
GH16+CBM13
  GA0070620_1389 [SBV25907.1]
GH16+CBM6
  GA0070620_5454 [SBV29871.1]
GH18
  GA0070620_1251 [SBV25771.1]
GH18+CBM13
  GA0070620_1150 [SBV25673.1]
GH20
  GA0070620_5802 [SBV30209.1]
  GA0070620_1051 [SBV25574.1]
GH24
  GA0070620_0340 [SBV24875.1]
GH25
  GA0070620_3576 [SBV28044.1]
GH25+CBM92
  GA0070620_4602 [SBV29040.1]
GH26
  GA0070620_2122 [SBV26628.1]
GH27+CBM13
  GA0070620_0698 [SBV25227.1]
GH27+CBM51
  GA0070620_2470 [SBV26972.1]
GH31
  GA0070620_6436 [SBV30834.1]
GH35
  GA0070620_1475 [SBV25993.1]
GH36
  GA0070620_1440 [SBV25958.1]
  GA0070620_2555 [SBV27054.1]
GH39
  GA0070620_1467 [SBV25985.1]
  GA0070620_1468 [SBV25986.1]
GH42
  GA0070620_2551 [SBV27050.1]
GH43
  GA0070620_0088 [SBV24659.1]
  GA0070620_1758 [SBV26271.1]
  GA0070620_0089 [SBV24660.1]
  GA0070620_5012 [SBV29440.1]
GH43+CBM22+CBM91
  GA0070620_0161 [SBV24724.1]
GH51
  GA0070620_0633 [SBV25163.1]
  GA0070620_5016 [SBV29444.1]
GH55
  GA0070620_2428 [SBV26931.1]
GH65
  GA0070620_4212 [SBV28661.1]
  GA0070620_3955 [SBV28412.1]
GH81
  GA0070620_1600 [SBV26118.1]
GH87
  GA0070620_0919 [SBV25443.1]
GH92
  GA0070620_0797 [SBV25324.1]
GH92+CBM6+CBM6+CBM6
  GA0070620_0187 [SBV24748.1]
GH95
  GA0070620_0710 [SBV25239.1]
GH114
  GA0070620_2897 [SBV27383.1]
GH128
  GA0070620_1809 [SBV26321.1]
  GA0070620_0965 [SBV25489.1]
GH133
  GA0070620_6449 [SBV30847.1]
GH146+CBMnc+CBMnc
  GA0070620_0711 [SBV25240.1]
GH176
  GA0070620_0917 [SBV25441.1]
  GA0070620_0865 [SBV25389.1]
  GA0070620_0610 [SBV25140.1]
  GA0070620_2372 [SBV26875.1]
  GA0070620_5603 [SBV30016.1]
  GA0070620_0652 [SBV25182.1]
  GA0070620_1381 [SBV25899.1]
  GA0070620_4931 [SBV29359.1]
  GA0070620_1714 [SBV26228.1]
  GA0070620_2788 [SBV27280.1]
GH184
  GA0070620_1701 [SBV26215.1]
  GA0070620_4756 [SBV29186.1]
  GA0070620_2263 [SBV26769.1]
  GA0070620_1618 [SBV26133.1]
  GA0070620_2157 [SBV26663.1]
  GA0070620_5517 [SBV29930.1]
  GA0070620_1914 [SBV26425.1]
  GA0070620_0982 [SBV25506.1]
  GA0070620_0992 [SBV25516.1]
  GA0070620_0981 [SBV25505.1]
  GA0070620_0135 [SBV24701.1]
  GA0070620_3818 [SBV28279.1]
  GA0070620_5755 [SBV30162.1]
GH195+CBM32+CBM32
  GA0070620_0920 [SBV25444.1]
GHnc
  GA0070620_6250 [SBV30650.1]
  GA0070620_5006 [SBV29434.1]
  GA0070620_6450 [SBV30848.1]
  GA0070620_0712 (fragment) [SBV25241.1]
GHnc+CBM13
  GA0070620_0526 [SBV25057.1]
GHnc+CBM50
  GA0070620_1840 [SBV26352.1]
GT1
  GA0070620_0108 [SBV24676.1]
  GA0070620_6365 [SBV30764.1]
  GA0070620_2113 (fragment) [SBV26619.1]
GT2
  GA0070620_2223 [SBV26729.1]
  GA0070620_1693 [SBV26207.1]
  GA0070620_1078 [SBV25601.1]
  GA0070620_2030 [SBV26536.1]
  GA0070620_3960 [SBV28417.1]
  GA0070620_1570 [SBV26088.1]
  GA0070620_2112 [SBV26618.1]
  GA0070620_2043 [SBV26549.1]
  GA0070620_1133 [SBV25656.1]
  GA0070620_5090 [SBV29515.1]
  GA0070620_2342 [SBV26845.1]
  GA0070620_6102 [SBV30505.1]
  GA0070620_4580 [SBV29021.1]
  GA0070620_0833 [SBV25359.1]
  GA0070620_1568 [SBV26086.1]
  GA0070620_5281 [SBV29701.1]
  GA0070620_0402 [SBV24937.1]
  GA0070620_2033 [SBV26539.1]
GT4
  GA0070620_2176 [SBV26682.1]
  GA0070620_3162 [SBV27636.1]
  GA0070620_3394 [SBV27864.1]
  GA0070620_4560 [SBV29001.1]
  GA0070620_2315 [SBV26818.1]
  GA0070620_2308 [SBV26812.1]
  GA0070620_5437 [SBV29854.1]
  GA0070620_5385 [SBV29802.1]
  GA0070620_4641 [SBV29076.1]
  GA0070620_3149 [SBV27623.1]
  GA0070620_0949 [SBV25473.1]
  GA0070620_2299 [SBV26804.1]
  GA0070620_3147 [SBV27621.1]
  GA0070620_6448 [SBV30846.1]
  GA0070620_3161 [SBV27635.1]
  GA0070620_4966 [SBV29394.1]
  GA0070620_0832 [SBV25358.1]
  GA0070620_2032 [SBV26538.1]
  GA0070620_2631 [SBV27124.1]
  GA0070620_3151 [SBV27625.1]
  GA0070620_1663 [SBV26178.1]
  GA0070620_1685 [SBV26199.1]
  GA0070620_3148 [SBV27622.1]
  GA0070620_6058 [SBV30461.1]
  GA0070620_3143 [SBV27617.1]
  GA0070620_1728 [SBV26242.1]
  GA0070620_1995 [SBV26504.1]
  GA0070620_2218 [SBV26724.1]
GT4+GT2
  GA0070620_2041 [SBV26547.1]
GT9
  GA0070620_2214 [SBV26720.1]
  GA0070620_2220 [SBV26726.1]
  GA0070620_4026 [SBV28483.1]
GT20
  GA0070620_6072 [SBV30475.1]
  GA0070620_5638 [SBV30050.1]
GT26
  GA0070620_4383 [SBV28826.1]
GT28
  GA0070620_6136 [SBV30538.1]
  GA0070620_1483 [SBV26001.1]
GT39
  GA0070620_3680 [SBV28147.1]
GT51
  GA0070620_5633 [SBV30045.1]
  GA0070620_6374 [SBV30773.1]
  GA0070620_4476 [SBV28917.1]
  GA0070620_5492 [SBV29906.1]
  GA0070620_4709 [SBV29139.1]
GT81
  GA0070620_1662 [SBV26177.1]
GT87
  GA0070620_1362 [SBV25880.1]
  GA0070620_4496 [SBV28937.1]
  GA0070620_2782 [SBV27274.1]
  GA0070620_3122 [SBV27597.1]
GT119
  GA0070620_6135 [SBV30537.1]
  GA0070620_4377 [SBV28821.1]
GTnc
  GA0070620_2219 [SBV26725.1]
  GA0070620_2355 [SBV26858.1]
  GA0070620_2307 [SBV26811.1]
  GA0070620_4025 [SBV28482.1]
  GA0070620_3150 [SBV27624.1]
CE1
  GA0070620_6006 [SBV30409.1]
CE1+CBM2
  GA0070620_2435 [SBV26938.1]
CE4
  GA0070620_4242 [SBV28691.1]
  GA0070620_4923 [SBV29351.1]
CE4+GT2
  GA0070620_1926 [SBV26437.1]
  GA0070620_4169 [SBV28622.1]
CE7
  GA0070620_1902 [SBV26413.1]
CE9
  GA0070620_4854 [SBV29282.1]
CE14
  GA0070620_5324 [SBV29743.1]
  GA0070620_3499 [SBV27968.1]
AA10+CBM12
  GA0070620_2650 [SBV27143.1]
AA10+CBM2
  GA0070620_6339 [SBV30738.1]
  GA0070620_2655 [SBV27148.1]
CBM2
  GA0070620_3722 [SBV28188.1]
  GA0070620_5033 [SBV29461.1]
CBM2+GH18
  GA0070620_6090 [SBV30493.1]
  GA0070620_1412 [SBV25930.1]
CBM2+GH48
  GA0070620_6490 [SBV30884.1]
CBM2+GH6
  GA0070620_5544 [SBV29957.1]
CBM4+GH9+CBM2
  GA0070620_2251 [SBV26757.1]
CBM5+CBM12+GH19
  GA0070620_0769 [SBV25298.1]
CBM5+CBM5+CBM5
  GA0070620_4004 [SBV28461.1]
CBM6+CBM13
  GA0070620_5836 [SBV30243.1]
  GA0070620_0665 [SBV25195.1]
  GA0070620_5837 [SBV30244.1]
CBM6+CBM32+CBM32
  GA0070620_0793 [SBV25321.1]
CBM6+CBMnc+CBMnc
  GA0070620_5170 [SBV29590.1]
CBM12+GH18
  GA0070620_1478 [SBV25996.1]
CBM13
  GA0070620_0766 [SBV25295.1]
  GA0070620_3686 [SBV28153.1]
  GA0070620_2474 [SBV26976.1]
  GA0070620_0818 [SBV25345.1]
  GA0070620_3282 [SBV27755.1]
CBM13+CEnc
  GA0070620_0659 [SBV25189.1]
CBM13+GH141
  GA0070620_0428 [SBV24963.1]
CBM13+GH43+CBM91
  GA0070620_0707 [SBV25236.1]
CBM13+GH46
  GA0070620_0771 [SBV25300.1]
CBM13+GH62
  GA0070620_0588 [SBV25119.1]
CBM22+CBM22+GH10+CBMnc+CBM9
  GA0070620_0592 [SBV25122.1]
CBM22+GH43+CBM6
  GA0070620_0162 [SBV24725.1]
CBM32
  GA0070620_0253 [SBV24812.1]
  GA0070620_0753 [SBV25282.1]
CBM32+CBM32
  GA0070620_1679 [SBV26194.1]
CBM32+CBM32+CBM32+GH87
  GA0070620_4229 [SBV28678.1]
CBM32+CBM32+CBMnc+GH2
  GA0070620_0809 [SBV25336.1]
CBM32+CBM32+GH55
  GA0070620_1382 [SBV25900.1]
CBM32+CBM32+GH87
  GA0070620_0749 [SBV25278.1]
CBM35
  GA0070620_0733 [SBV25262.1]
CBM48+GH13
  GA0070620_2317 [SBV26820.1]
  GA0070620_1684 [SBV26198.1]
  GA0070620_1682 [SBV26196.1]
CBM50
  GA0070620_0124 [SBV24691.1]
  GA0070620_4226 [SBV28675.1]
  GA0070620_3831 [SBV28291.1]
CBM57+CBM57
  GA0070620_0266 [SBV24825.1]
CBM63
  GA0070620_3138 [SBV27612.1]
CBM92+CBM92
  GA0070620_4468 [SBV28909.1]
  GA0070620_4280 [SBV28726.1]
CBMnc
  GA0070620_2651 [SBV27144.1]
  GA0070620_0957 [SBV25481.1]
CBMnc+GH13
  GA0070620_3643 [SBV28111.1]
CBMnc+GH92
  GA0070620_0770 [SBV25299.1]